Protein homeostasis > ubiquitin-proteasome system > 26S proteasome > 19S regulatory particle > non-ATPase components > regulatory component RPN13
Marchantia polymorpha, MapMan bin assignment (PLAZA 5.0)

Identifier: 19.2.5.2.2.12
Parent bin: Protein homeostasis > ubiquitin-proteasome system > 26S proteasome > 19S regulatory particle > non-ATPase components

Genes assigned to this bin (1):
- Mapoly0011s0124
